Organism: Certhia brachydactyla. Proteins placed by automatic annotation (unreviewed entries).

Sub-pathway: betaine aldehyde from choline (cytochrome c reductase route)
Step 1 of 1: choline dehydrogenase (EC 1.1.99.1). Genes: Chdh (CERBRA_R06089, A0A7L1WRB1)
  choline + A = betaine aldehyde + AH2 [RHEA:17433]

Pathway: betaine biosynthesis via choline pathway (amine and polyamine biosynthesis) in Certhia brachydactyla.
